Transport, extracellular in Albimonas donghaensis DSM 17890
Subsystem of EMBL GEMs Albimonas donghaensis DSM 17890, a genome-scale metabolic model of Albimonas donghaensis DSM 17890. It holds 22 reactions and 10 genes.
The model file names no subsystems; reactions are grouped by the subsystem or pathway that their identifiers have in BiGG, VMH, KEGG or MetaCyc, so a group may be only a fragment of its pathway.

1. Acetaldehyde reversible transport (ACALDt)
   Acetaldehyde [extracellular space] ⇌ Acetaldehyde [cytosol]
   Genes: none (spontaneous)

2. L alanine reversible transport via proton symport (ALAt2r)
   L-Alanine [extracellular space] + H+ [extracellular space] ⇌ L-Alanine [cytosol] + H+ [cytosol]
   Genes: BLV24_RS05735 [WP_092680122_1]

3. ARGtiDF (ARGt5r)
   L-Arginine [extracellular space] ⇌ L-Arginine [cytosol]
   Genes: BLV24_RS20755 [WP_092685489_1]

4. Benzoate transport (diffusion) (BZt)
   Benzoate [extracellular space] ⇌ Benzoate [cytosol]
   Genes: none (spontaneous)

5. CO2 transporter via diffusion (CO2t)
   CO2 [extracellular space] ⇌ CO2 [cytosol]
   Genes: none (spontaneous)

6. D lactate transport via proton symport (D_LACt2)
   H+ [extracellular space] + D-Lactate [extracellular space] ⇌ H+ [cytosol] + D-Lactate [cytosol]

7. Ethanolamine transport via diffusion  extracellular (ETHAt)
   Ethanolamine [extracellular space] ⇌ Ethanolamine [cytosol]

8. Glycine reversible transport via proton symport (GLYt2r)
   Glycine [extracellular space] + H+ [extracellular space] ⇌ Glycine [cytosol] + H+ [cytosol]
   Genes: BLV24_RS05735 [WP_092680122_1]

9. H2O transport via diffusion (H2Ot)
   H2O [extracellular space] ⇌ H2O [cytosol]
   Genes: none (spontaneous)

10. H2St
   Hydrogen sulfide [extracellular space] ⇌ Hydrogen sulfide [cytosol]
   Genes: none (spontaneous)

11. Potassium reversible transport  via proton symport (Kt2r)
   H+ [extracellular space] + Potassium [extracellular space] → H+ [cytosol] + Potassium [cytosol]
   Genes: WP_092679154.1 or BLV24_RS08760 [WP_092680771_1] or BLV24_RS15645 [WP_092683712_1]

12. LYStiDF (LYSt5r)
   L-Lysine [extracellular space] ⇌ L-Lysine [cytosol]
   Genes: BLV24_RS20755 [WP_092685489_1]

13. Sodium proton antiporter  HNA is 11 (NAt3_1)
   Sodium [cytosol] + H+ [extracellular space] → H+ [cytosol] + Sodium [extracellular space]
   Genes: BLV24_RS12570 [WP_092682268_1]

14. Ammonia reversible transport (NH4t)
   Ammonium [extracellular space] ⇌ Ammonium [cytosol]
   Genes: BLV24_RS16725 [WP_092683885_1] (can also be spontaneous)

15. NO transport (diffusion) (NOt)
   Nitric oxide [extracellular space] ⇌ Nitric oxide [cytosol]

16. O2 transport  diffusion (O2t)
   O2 [extracellular space] ⇌ O2 [cytosol]
   Genes: none (spontaneous)

17. Ornithine transport via diffusion (ORNt)
   Ornithine [extracellular space] ⇌ Ornithine [cytosol]
   Genes: BLV24_RS20755 [WP_092685489_1]

18. Pyridoxine transport via diffusion (PYDXNtr)
   Pyridoxine [extracellular space] ⇌ Pyridoxine [cytosol]

19. SO4t4 2 (SO4t4_2)
   2 Sodium [extracellular space] + Sulfate [extracellular space] → 2 Sodium [cytosol] + Sulfate [cytosol]
   Genes: BLV24_RS07285 [WP_092680518_1]

20. Spermidine transport out via proton antiport (SPMDt3)
   Spermidine [cytosol] + H+ [extracellular space] → H+ [cytosol] + Spermidine [extracellular space]
   Genes: WP_092681282.1

21. Succinate transport via proton symport (SUCCt2r)
   H+ [extracellular space] + Succinate [extracellular space] ⇌ H+ [cytosol] + Succinate [cytosol]
   Genes: WP_092682065.1

22. Thiamine transport in via proton symport (THMt2)
   H+ [extracellular space] + Thiamin [extracellular space] → H+ [cytosol] + Thiamin [cytosol]